# Valine, leucine and isoleucine degradation - Burkholderia ubonensis
KEGG pathway bub00280
Organism: Burkholderia ubonensis (Prokaryotes > Bacteria > Betaproteobacteria > Burkholderia)
The steps and any description are KEGG's general ones. This genome's genes are matched to them by orthology.
Class: Metabolism > Amino acid metabolism

Leucine degradation, leucine => acetoacetate + acetyl-CoA (module M00036, complete in this genome)
1) L-Leucine <=> 4-Methyl-2-oxopentanoate. L-Leucine + 2-Oxoglutarate <=> 4-Methyl-2-oxopentanoate + L-Glutamate (R01090, EC 2.6.1.42). Catalysed by branched-chain amino acid aminotransferase: ilvE (BW23_2263).
2) 4-Methyl-2-oxopentanoate + Enzyme N6-(lipoyl)lysine => [Dihydrolipoyllysine-residue (2-methylpropanoyl)transferase] S-(3-methylbutanoyl)dihydrolipoyllysine. 4-Methyl-2-oxopentanoate + Thiamin diphosphate <=> 3-Methyl-1-hydroxybutyl-ThPP + CO2 (R07601, EC 1.2.4.4). Catalysed by 2-oxoisovalerate dehydrogenase E1 component subunit alpha: pdhA (BW23_2137), bkdA1 (BW23_5908); 2-oxoisovalerate dehydrogenase E1 component subunit beta: BW23_2138, bkdA2 (BW23_5909). Then: 3-Methyl-1-hydroxybutyl-ThPP + Enzyme N6-(lipoyl)lysine <=> [Dihydrolipoyllysine-residue (2-methylpropanoyl)transferase] S-(3-methylbutanoyl)dihydrolipoyllysine + Thiamin diphosphate (R07602, EC 1.2.4.4). Catalysed by 2-oxoisovalerate dehydrogenase E1 component subunit alpha: pdhA, bkdA1; 2-oxoisovalerate dehydrogenase E1 component subunit beta: BW23_2138, bkdA2.
3) [Dihydrolipoyllysine-residue (2-methylpropanoyl)transferase] S-(3-methylbutanoyl)dihydrolipoyllysine => 3-Methylbutanoyl-CoA + Enzyme N6-(dihydrolipoyl)lysine. 3-Methylbutanoyl-CoA + Enzyme N6-(dihydrolipoyl)lysine <=> CoA + [Dihydrolipoyllysine-residue (2-methylpropanoyl)transferase] S-(3-methylbutanoyl)dihydrolipoyllysine (R04097, EC 2.3.1.168). Catalysed by 2-oxoisovalerate dehydrogenase E2 component (dihydrolipoyl transacylase): BW23_2139, bkdB (BW23_5910).
4) Enzyme N6-(dihydrolipoyl)lysine => Enzyme N6-(lipoyl)lysine. Enzyme N6-(dihydrolipoyl)lysine + NAD+ <=> Enzyme N6-(lipoyl)lysine + NADH + H+ (R07618, EC 1.8.1.4). Catalysed by dihydrolipoyl dehydrogenase: lpdA (BW23_237), lpdA (BW23_2781), lpdA (BW23_5911).
5) From the product of step 3: 3-Methylbutanoyl-CoA => 3-Methylcrotonyl-CoA. 3-Methylbutanoyl-CoA + FAD <=> 3-Methylcrotonyl-CoA + FADH2 (R04095, EC 1.3.8.4, 1.3.8.7). Catalysed by acyl-CoA dehydrogenase: BW23_6097, BW23_6192, BW23_6274; isovaleryl-CoA dehydrogenase: BW23_3656, BW23_5833.
6) 3-Methylcrotonyl-CoA => 3-Methylglutaconyl-CoA. ATP + 3-Methylcrotonyl-CoA + HCO3- <=> ADP + Orthophosphate + 3-Methylglutaconyl-CoA (R04138, EC 6.4.1.4). Catalysed by 3-methylcrotonyl-CoA carboxylase alpha subunit: BW23_3653; 3-methylcrotonyl-CoA carboxylase beta subunit: BW23_3655.
7) 3-Methylglutaconyl-CoA <=> (S)-3-Hydroxy-3-methylglutaryl-CoA. (S)-3-Hydroxy-3-methylglutaryl-CoA <=> 3-Methylglutaconyl-CoA + H2O (R02085, EC 4.2.1.18). Catalysed by methylglutaconyl-CoA hydratase: BW23_3654, BW23_5359.
8) (S)-3-Hydroxy-3-methylglutaryl-CoA => Acetoacetate. (S)-3-Hydroxy-3-methylglutaryl-CoA <=> Acetyl-CoA + Acetoacetate (R01360, EC 4.1.3.4). Catalysed by hydroxymethylglutaryl-CoA lyase: BW23_1924.

Further reactions
3-Methyl-2-oxobutanoic acid + Thiamin diphosphate => 2-Methyl-1-hydroxypropyl-ThPP. 3-Methyl-2-oxobutanoic acid + Thiamin diphosphate <=> 2-Methyl-1-hydroxypropyl-ThPP + CO2 (R07599, EC 1.2.4.4). Catalysed by 2-oxoisovalerate dehydrogenase E1 component subunit alpha: pdhA, bkdA1; 2-oxoisovalerate dehydrogenase E1 component subunit beta: BW23_2138, bkdA2.
2-Methyl-1-hydroxypropyl-ThPP + Enzyme N6-(lipoyl)lysine <=> [Dihydrolipoyllysine-residue (2-methylpropanoyl)transferase] S-(2-methylpropanoyl)dihydrolipoyllysine + Thiamin diphosphate (R07600, EC 1.2.4.4). Catalysed by 2-oxoisovalerate dehydrogenase E1 component subunit alpha: pdhA, bkdA1; 2-oxoisovalerate dehydrogenase E1 component subunit beta: BW23_2138, bkdA2.
(S)-3-Methyl-2-oxopentanoic acid + Thiamin diphosphate => 2-Methyl-1-hydroxybutyl-ThPP. (S)-3-Methyl-2-oxopentanoic acid + Thiamin diphosphate <=> 2-Methyl-1-hydroxybutyl-ThPP + CO2 (R07603, EC 1.2.4.4). Catalysed by 2-oxoisovalerate dehydrogenase E1 component subunit alpha: pdhA, bkdA1; 2-oxoisovalerate dehydrogenase E1 component subunit beta: BW23_2138, bkdA2.
Enzyme N6-(lipoyl)lysine + 2-Methyl-1-hydroxybutyl-ThPP => [Dihydrolipoyllysine-residue (2-methylpropanoyl)transferase] S-(2-methylbutanoyl)dihydrolipoyllysine + Thiamin diphosphate. 2-Methyl-1-hydroxybutyl-ThPP + Enzyme N6-(lipoyl)lysine <=> [Dihydrolipoyllysine-residue (2-methylpropanoyl)transferase] S-(2-methylbutanoyl)dihydrolipoyllysine + Thiamin diphosphate (R07604, EC 1.2.4.4). Catalysed by 2-oxoisovalerate dehydrogenase E1 component subunit alpha: pdhA, bkdA1; 2-oxoisovalerate dehydrogenase E1 component subunit beta: BW23_2138, bkdA2.
[Dihydrolipoyllysine-residue (2-methylpropanoyl)transferase] S-(2-methylbutanoyl)dihydrolipoyllysine => (S)-2-Methylbutanoyl-CoA + Enzyme N6-(dihydrolipoyl)lysine. (S)-2-Methylbutanoyl-CoA + Enzyme N6-(dihydrolipoyl)lysine <=> CoA + [Dihydrolipoyllysine-residue (2-methylpropanoyl)transferase] S-(2-methylbutanoyl)dihydrolipoyllysine (R03174, EC 2.3.1.168). Catalysed by 2-oxoisovalerate dehydrogenase E2 component (dihydrolipoyl transacylase): BW23_2139, bkdB.
(S)-2-Methylbutanoyl-CoA => 2-Methylbut-2-enoyl-CoA. (S)-2-Methylbutanoyl-CoA + Acceptor <=> 2-Methylbut-2-enoyl-CoA + Reduced acceptor (R03172, EC 1.3.8.7). Catalysed by acyl-CoA dehydrogenase: BW23_6097, BW23_6192, BW23_6274.
2-Methylbut-2-enoyl-CoA => (2S,3S)-3-Hydroxy-2-methylbutanoyl-CoA. (2S,3S)-3-Hydroxy-2-methylbutanoyl-CoA <=> 2-Methylbut-2-enoyl-CoA + H2O (R04204, EC 4.2.1.17). Catalysed by enoyl-CoA hydratase: BW23_1205.
2-Methylacetoacetyl-CoA => Propanoyl-CoA + Acetyl-CoA. Propanoyl-CoA + Acetyl-CoA <=> CoA + 2-Methylacetoacetyl-CoA (R00927, EC 2.3.1.16). Catalysed by acetyl-CoA acyltransferase: BW23_2175, BW23_3087.
Acetyl-CoA <=> Acetoacetyl-CoA. 2 Acetyl-CoA <=> CoA + Acetoacetyl-CoA (R00238, EC 2.3.1.16, 2.3.1.9). Catalysed by acetyl-CoA C-acetyltransferase: BW23_3087, BW23_1953, BW23_2120, BW23_3195, BW23_3204, BW23_6235, BW23_6256; acetyl-CoA acyltransferase: BW23_2175, BW23_3087.
[Dihydrolipoyllysine-residue (2-methylpropanoyl)transferase] S-(2-methylpropanoyl)dihydrolipoyllysine => 2-Methylpropanoyl-CoA + Enzyme N6-(dihydrolipoyl)lysine. 2-Methylpropanoyl-CoA + Enzyme N6-(dihydrolipoyl)lysine <=> CoA + [Dihydrolipoyllysine-residue (2-methylpropanoyl)transferase] S-(2-methylpropanoyl)dihydrolipoyllysine (R02662, EC 2.3.1.168). Catalysed by 2-oxoisovalerate dehydrogenase E2 component (dihydrolipoyl transacylase): BW23_2139, bkdB.
2-Methylpropanoyl-CoA => 2-Methylprop-2-enoyl-CoA. 2-Methylpropanoyl-CoA + Acceptor <=> 2-Methylprop-2-enoyl-CoA + Reduced acceptor (R02661, EC 1.3.8.7). Catalysed by acyl-CoA dehydrogenase: BW23_6097, BW23_6192, BW23_6274.
2-Methylprop-2-enoyl-CoA => (S)-3-Hydroxyisobutyryl-CoA. 2-Methylprop-2-enoyl-CoA + H2O <=> (S)-3-Hydroxyisobutyryl-CoA (R04224, EC 4.2.1.17). Catalysed by enoyl-CoA hydratase: BW23_1205.
(S)-3-Hydroxyisobutyrate <=> (S)-Methylmalonate semialdehyde. (S)-3-Hydroxyisobutyrate + NAD+ <=> (S)-Methylmalonate semialdehyde + NADH + H+ (R05066, EC 1.1.1.31). Catalysed by 3-hydroxyisobutyrate dehydrogenase: mmsB (BW23_3393), mmsB (BW23_4847).
(S)-Methylmalonate semialdehyde => Methylmalonate. (S)-Methylmalonate semialdehyde + NAD+ + H2O <=> Methylmalonate + NADH + H+ (R03869, EC 1.2.1.3). Catalysed by aldehyde dehydrogenase (NAD+): BW23_2466, BW23_3223, BW23_5972.
3-Methylcrotonyl-CoA <=> 3-Hydroxyisovaleryl-CoA. 3-Hydroxyisovaleryl-CoA <=> 3-Methylcrotonyl-CoA + H2O (R04137, EC 4.2.1.17). Catalysed by enoyl-CoA hydratase: BW23_1205.
Acetoacetate <=> Acetoacetyl-CoA. Succinyl-CoA + Acetoacetate <=> Succinate + Acetoacetyl-CoA (R00410, EC 2.8.3.5). Catalysed by 3-oxoacid CoA-transferase subunit A: BW23_281; 3-oxoacid CoA-transferase subunit B: BW23_280.
L-Valine <=> 3-Methyl-2-oxobutanoic acid. L-Valine + 2-Oxoglutarate <=> 3-Methyl-2-oxobutanoic acid + L-Glutamate (R01214, EC 2.6.1.42). Catalysed by branched-chain amino acid aminotransferase: ilvE.
2-Methyl-3-oxopropanoate => Propanoyl-CoA. 2-Methyl-3-oxopropanoate + CoA + NAD+ <=> Propanoyl-CoA + CO2 + NADH + H+ (R00922, EC 1.2.1.27). Catalysed by malonate-semialdehyde dehydrogenase (acetylating) / methylmalonate-semialdehyde dehydrogenase: mmsA (BW23_1627), mmsA (BW23_3394), mmsA (BW23_4848), mmsA (BW23_5122).
L-Isoleucine <=> (S)-3-Methyl-2-oxopentanoic acid. L-Isoleucine + 2-Oxoglutarate <=> (S)-3-Methyl-2-oxopentanoic acid + L-Glutamate (R02199, EC 2.6.1.42). Catalysed by branched-chain amino acid aminotransferase: ilvE.
L-3-Aminoisobutanoate <=> (S)-Methylmalonate semialdehyde. L-Alanine + (S)-Methylmalonate semialdehyde <=> Pyruvate + L-3-Aminoisobutanoate (R04187, EC 2.6.1.18). Catalysed by beta-alanine--pyruvate transaminase: BW23_5121, BW23_817.

Compounds on the reference map, across all species
Acetyl-CoA; Thiamin diphosphate; Succinyl-CoA; Propanoyl-CoA; L-Leucine; 3-Methyl-2-oxobutanoic acid; Acetoacetate; L-Valine; 4-Methyl-2-oxopentanoate; Acetoacetyl-CoA; 2-Methyl-3-oxopropanoate; (S)-3-Hydroxy-3-methylglutaryl-CoA; L-Isoleucine; 2-Methylpropanoyl-CoA; (S)-3-Methyl-2-oxopentanoic acid; (S)-Methylmalonyl-CoA; (R)-3-Amino-2-methylpropanoate; (R)-Methylmalonyl-CoA; Methylmalonate; 3-Methylbutanoyl-CoA; 3-Methylcrotonyl-CoA; 3-Methylglutaconyl-CoA; L-3-Aminoisobutanoate; 2-Methylacetoacetyl-CoA; 2-Methylbut-2-enoyl-CoA; 2-Methylprop-2-enoyl-CoA; (2S,3S)-3-Hydroxy-2-methylbutanoyl-CoA; Branched chain fatty acid; 3-Hydroxyisovaleryl-CoA; (S)-3-Hydroxyisobutyryl-CoA; (S)-3-Hydroxyisobutyrate; (S)-Methylmalonate semialdehyde; Enzyme N6-(lipoyl)lysine; Enzyme N6-(dihydrolipoyl)lysine; 3-Methyl-1-hydroxybutyl-ThPP; [Dihydrolipoyllysine-residue (2-methylpropanoyl)transferase] S-(3-methylbutanoyl)dihydrolipoyllysine; 2-Methyl-1-hydroxypropyl-ThPP; [Dihydrolipoyllysine-residue (2-methylpropanoyl)transferase] S-(2-methylpropanoyl)dihydrolipoyllysine; 2-Methyl-1-hydroxybutyl-ThPP; [Dihydrolipoyllysine-residue (2-methylpropanoyl)transferase] S-(2-methylbutanoyl)dihydrolipoyllysine; (S)-2-Methylbutanoyl-CoA; 3-Hydroxyisovalerate

Modules complete in this genome
Leucine degradation, leucine => acetoacetate + acetyl-CoA (M00036)

Related pathways
Citrate cycle (TCA cycle); Pyrimidine metabolism; Valine, leucine and isoleucine biosynthesis; Propanoate metabolism; Terpenoid backbone biosynthesis
